# Coenzyme metabolism > tetrahydrofolate metabolism > dihydrofolate synthetase

Organism: Chenopodium quinoa
Source: MapMan bin assignment (MapMan store resource 546)

Genes assigned to this bin (2):
- aur62006152-ra
- aur62019336-ra

Identifier: 7.5.4
Parent bin: Coenzyme metabolism > tetrahydrofolate metabolism
